glycine betaine biosynthesis V (from glycine) in Saccharina japonica
Subsystem of sjapgem S.japonica carotenoid curated, a genome-scale metabolic model of Saccharina japonica. It holds 3 reactions and 11 genes.

- S-adenosyl-L-methionine + glycine => H+ + S-adenosyl-L-homocysteine + sarcosine in the cytosol. dimethylglycine N-methyltransferase, encoded by (SJ03081) or (SJ10116) or (SJ02540) or (SJ14716) or (SJ11087) or (SJ12118) or (SJ12119) or (SJ02539) or (SJ12128) or (SJ12116) or (SJ18177).
- S-adenosyl-L-methionine + sarcosine => H+ + S-adenosyl-L-homocysteine + N,N-dimethylglycine in the cytosol. sarcosine N-methyltransferase, encoded by (SJ03081) or (SJ02540) or (SJ10116) or (SJ14716) or (SJ11087) or (SJ12119) or (SJ12118) or (SJ18177) or (SJ12128) or (SJ12116) or (SJ02539).
- S-adenosyl-L-methionine + N,N-dimethylglycine => H+ + S-adenosyl-L-homocysteine + glycine betaine in the cytosol. dimethylglycine-betaine methyltransferase, encoded by (SJ03081) or (SJ10116) or (SJ14716) or (SJ02540) or (SJ11087) or (SJ12118) or (SJ12119) or (SJ02539) or (SJ12128) or (SJ12116) or (SJ18177).